Organism: Hordeum vulgare
Source: MapMan bin assignment (PLAZA 5.0)

Genes assigned to this bin (1):
- Horvu_MOREX_2H01G412000

MapMan bin: Protein biosynthesis > organelle machinery > plastidial ribosome > plastidial ribosome-associated proteins > ribosome biogenesis factor (RsgA)
Identifier: 17.7.2.3.4
Parent bin: Protein biosynthesis > organelle machinery > plastidial ribosome > plastidial ribosome-associated proteins
